# Lysine degradation - Blattabacterium Cpu (Cryptocercus punctulatus)
KEGG pathway bcp00310
Organism: Blattabacterium Cpu (Cryptocercus punctulatus) (Prokaryotes > Bacteria > Bacteroidota > Blattabacterium)
Genes are placed on KEGG's reference pathway by orthology. The organism may not use every step.
Class: Metabolism > Amino acid metabolism

Reactions:
  5-Oxopentanoate <=> Glutarate. 5-Oxopentanoate + NAD+ + H2O <=> Glutarate + NADH + H+ (R02401, EC 1.2.1.20). Catalysed by succinate-semialdehyde dehydrogenase / glutarate-semialdehyde dehydrogenase: sad (BLBCPU_107).
  [Dihydrolipoyllysine-residue succinyltransferase] S-glutaryldihydrolipoyllysine => Glutaryl-CoA. Glutaryl-CoA + Enzyme N6-(dihydrolipoyl)lysine <=> CoA + [Dihydrolipoyllysine-residue succinyltransferase] S-glutaryldihydrolipoyllysine (R02571, EC 2.3.1.61). Catalysed by 2-oxoglutarate dehydrogenase E2 component (dihydrolipoamide succinyltransferase): BLBCPU_010, sucB (BLBCPU_556).
  Enzyme N6-(dihydrolipoyl)lysine => Enzyme N6-(lipoyl)lysine. Enzyme N6-(dihydrolipoyl)lysine + NAD+ <=> Enzyme N6-(lipoyl)lysine + NADH + H+ (R07618, EC 1.8.1.4). Catalysed by dihydrolipoyl dehydrogenase: lpdA (BLBCPU_137), lpdA (BLBCPU_205).
